Organism: Lotus japonicus
Source: MapMan bin assignment (PLAZA 5.0)

Genes assigned to this bin (7):
Lj1g0006002, Lj1g0015164, Lj1g0016143, Lj1g0018625, Lj1g0027194, Lj3g0020495, Lj5g0004968

MapMan bin: Cell cycle organisation > cell cycle control > cyclin-dependent regulation > cyclin activities > cyclin (CYCA)
Identifier: 13.1.1.1.1
Parent bin: Cell cycle organisation > cell cycle control > cyclin-dependent regulation > cyclin activities
